microRNA family: miR-26 (seed UCAAGUA)
Species: Canis lupus familiaris
Database: TargetScanHuman 8.0
Description: Members: cfa-miR-26a UUCAAGUAAUCCAGGAUAGGCU; cfa-miR-26b UUCAAGUAAUUCAGGAUAGGUU
Method: default predictions from seed matches in 3' UTRs; a lower score predicts stronger repression; sites lie in this species' sequence aligned to the human 3' UTR, and genes are matched by the human symbol

Cumulative weighted context++ score -0.4 or lower (97):
EPC1, LNPK, UBE2W, MNX1, LEF1, NDFIP2, SMAD1, TTC9C, MSTN, XKR4, RHOQ, SCAMP1, PALM3, FAM8A1, CASZ1, HOXA5, KIAA2013, ASPN, PLEKHG1, EZH2, LIMS1, TMEM106B, PTP4A1, NABP1, BID,
BOD1L2, OTUD4, PRKCD, KLHL18, TET2, STRADB, MTX2, DCDC2, MARCHF11, LARP1, RAB21, ARPP19, CHAC1, SLX1A, COMMD8, STRBP, REEP3, ACBD5, KCNK1, CHORDC1, STMN1, UBE2G1, CTSV, PTGS2, CREBZF,
GRAMD1C, ACTR3, RNF141, HGF, STK39, TMEM43, ZDHHC20, PDHX, OSBPL11, TOB1, RAP2C, TSLIG3A, HMGA1, NAP1L5, RP11-1102P16.1, HMGA2, KLHL42, TTC13, CXADR, POLR3G, RIPPLY3, SERP1, BLOC1S2, MAPK6, TEX26,
TAF13, LOXL2, PHLDB2, ZDHHC6, ZNF410, SLC26A4, SLC25A16, CDK8, SNN, RCN2, FBXL19, ULK2, DYRK1A, BOD1, PFKFB3, SLC38A2, RPGR, APP, PTEN, MAB21L1, EPC2, ZFC3H1

Score from -0.4 to -0.2 (316):
CDH20, PRR5L, TMCC1, LNX2, CCNJ, TMEM257, C10orf137, SIRAL1, KCNH7, ACER3, ULK1, MAP7, PELI2, LOC119868757, ZIC5, SRP19, MOB1A, DCBLD2, KLF10, GPSM1, CAMSAP1, SAMD12, MXI1, IPPK, FLVCR1,
TMEM86A, SACS, PDCD10, PIK3C2A, CHSY1, NHS, FHIP1A, MFHAS1, KIAA0947, PIM1, THRAP3, MDN1, TRAF3, RTN1, CREBL2, FA2H, RCBTB1, KBTBD8, FOXJ3, COL1A2, TBC1D15, RNF215, CCN2, GALNT10, PPP3R1,
VDAC1, COL19A1, ZBTB37, NEK6, HOMER1, RSPRY1, MEMO1, DOCK11, ST8SIA4, SLC2A14, LMLN, KCTD20, UBE3A, ARL5B, RDH14, ERLIN1, BCL7B, SRSF10, PHF6, SYT10, SMNDC1, SLC2A3, LUZP6, STAC2, FRMD4B,
TRIB2, SLC24A4, PLOD2, ZDHHC18, HTR2A, LARP4, PDE7A, SHTN1, BTG1, EAF1, PTPN13, CD200, SULF1, UBE2E2, EPB41L3, ZNF608, SLA2, USP9Y, EPS15, MAT2A, STK11, SLC25A20, UBE2D1, PPP2R2B, PURA,
ATPAF1, PLCB1, RAB3IP, ENPEP, KLHL11, CEP55, OAF, STT3B, NETO1, MTDH, SRCAP, HAO1, ADM, UGT8, GJA3, ARL6IP6, TBPL1, HOXD13, CYRIB, JARID2, CNIH1, CHD1, TENT2, B4GALT1, DEPDC1,
GAD2, GMFB, JAG1, KCNE4, C10orf12, ITPRID2, ATF2, SERBP1, HPGD, LIN28B, UBN2, ZBTB18, C2CD5, KIAA1549, MFAP3L, BHLHE40, SETD8, INHBA, COPS2, TWF1, NIPAL2, SFT2D3, GAN, VLDLR, SSX2IP,
MSMO1, SLC9A2, LRRC2, TUBD1, RGS17, EIF2S1, ERBB4, SLC71A1, DRAM1, ELAVL2, KLF7, MYCBP, RNF6, CILP, RASSF3, RP1-170O19.20, DNAJB5, ZSWIM6, TAOK1, EPHA2, KCNJ2, ANKS1B, MAP3K2, RCN1, DEPDC1B,
CDKN1C, USP3, SEMA6D, DEXI, TRPC3, USP15, CREBBP, PHF20L1, E2F7, ZNF598, CDH11, TFAP2A, ARMCX2, ITPRIP, CNR1, PHF21A, KCTD18, COL22A1, SUV420H2, PPP4R1, TMEM64, PGRMC2, BTF3, TP53INP1, CCDC6,
ACSL3, CHAF1A, C17orf103, ABL2, GINM1, LNPEP, RAP1A, AGPAT5, CCDC28A, YPEL1, NAA15, FRAT2, PDIK1L, MAP3K9, TM4SF18, KLHL28, SLC35A3, ATOSB, BAK1, AKIRIN1, PHTF2, MTPN, ZCCHC24, GNPNAT1, PNRC1,
GARIN1B, NUP153, CSRNP2, COPS7B, SENP5, HOXA9, C18orf25, PPIG, TPD52, SCOC, SLC35E2, FBXO28, GSR, CDK2AP1, REST, PWWP2A, PMAIP1, LSM12, NAMPT, MSANTD1, PPP3CB, CCNJL, TET1, CELF2, INHBB,
DUSP5, SLC1A1, MIB1, SLC16A6, COL10A1, ACVR1C, TAF9B, FGD1, NSD2, KLF4, EIF4E, CRAMP1L, PAK2, GNA13, CREBRF, SCML4, STYX, CDK6, TNKS2, ANKS1A, RTF1, PLEKHH1, CSTF2, ARF6, SMARCA5,
DDX17, MFAP3, SAR1B, WNK3, HSPA8, GRHL3, MTM1, NOP9, ITGB8, PAN3, DIDO1, RGS4, NAB1, TBC1D12, ADAM19, PAX5, EYA3, HOOK1, RANBP9, PHRF1, C16orf70, OSBPL2, ZNF385B, RELCH, MEX3B,
ERO1B, DNAAF6, EXOC8, ADAMTS18, COX5A, ANKRD52, UBE2K, GPR12, AGO1, TBC1D4, PFDN4, VANGL2, ZMYM4, NCEH1, RYK, SLC6A15

Score weaker than -0.2, or not scored (598):
AAK1, ABCA1, ABCB11, ABHD2, ABHD5, ABI2, ACADSB, ACAP2, ACVR2B, ADAM10, ADAM12, ADAM17, ADAM23, ADAM9, ADAMTS19, ADAT1, ADGRL1, AFG1L, AGFG1, AKAP7, AL590483.1, ALDH5A1, ALX4, AMMECR1, AMOT,
ANK2, ANKIB1, ANKRD11, ANKRD34C, ANKRD63, AP5M1, APC, APOOL, ARFGEF1, ARHGAP21, ARHGAP26, ARHGEF12, ARHGEF26, ARID2, ARID3A, ARL4C, ASCC3, ATAD2B, ATL3, ATP10A, ATP11C, ATP1A2, ATP5F1A, ATP9A, ATXN7,
AURKA, AZI2, BAZ2B, BBX, BCR, BFAR, BHLHE41, BICD2, BICRAL, BLTP3B, BMP2K, BRWD1, BTBD7, BTLA, C14orf37, C15orf61, C20orf24, C2CD2L, CACNA1C, CACNA2D1, CACNB4, CALM1, CAMK2A, CAMKK2, CAMSAP2,
CAPN7, CAPZA1, CAPZB, CARM1, CASTOR2, CBX8, CCAR2, CCDC171, CCDC50, CCND2, CCNL2, CCSER2, CD38, CDC73, CDH2, CDH4, CDH6, CDK13, CDK14, CDR2L, CEBPG, CELF1, CELSR1, CEMIP2, CEP350,
CEP41, CHD5, CHFR, CHIC1, CHST2, CHST3, CISD3, CLASP2, CLIC4, CMTM4, CNNM2, CNTN3, COL11A1, COL5A1, CORO1C, CPEB2, CPEB3, CPEB4, CPED1, CPPED1, CPSF2, CREB1, CRLF3, CSNK1G1, CTC-432M15.3,
CTDSP2, CTH, CTNND2, CTTNBP2NL, CUL3, CXorf23, CYP7B1, DAPK1, DCAF7, DCLK1, DCUN1D3, DDHD1, DDR2, DDX3X, DDX52, DENND5B, DGKH, DLG4, DLG5, DMRT3, DMXL1, DNAH10OS, DNAJA2, DNAJC21, DNMT3A,
DOCK4, DST, EDEM3, EHD1, EIF3A, EIF4EBP2, EIF4G2, EIF5, ELAVL3, ENC1, ENOX1, ENTPD7, EP300, EP400, EPAS1, EPG5, EPHA5, EPHA7, ERC2, ERMP1, ESCO1, ESR1, ESRRG, ESS2, ETF1,
ETNK1, ETV3, EXT1, FAM169A, FAM199X, FAM47E-STBD1, FAM53C, FANCA, FBXO11, FBXO42, FBXW2, FIGN, FNBP1, FNIP1, FOSL2, FOXP2, FUBP1, FUT9, FZD3, G3BP2, GABRA4, GALNT7, GATA4, GDF11, GFI1,
GJA9, GJC1, GMNC, GOLGA3, GPC4, GPR161, GREB1L, GRIN2B, GRSF1, GSK3B, GTF2A1, GTF3C2, GTPBP8, HAS2, HAS3, HECTD3, HECTD4, HELZ, HIPK1, HIPK2, HMBOX1, HNRNPUL1, HOOK3, HOXD4, HS2ST1,
HS6ST1, HSDL2, HSPA13, HSPA4L, HTR2C, HUNK, ICMT, IGF1, IGSF10, IGSF3, INSIG1, INTU, IP6K3, IPO7, ITGA5, ITGA6, ITPR1, JAKMIP2, JAM3, KAZN, KCMF1, KCNN3, KCNQ4, KCNS2, KCTD16,
KDM6A, KIAA1239, KIAA1549L, KIAA2018, KIF1C, KIF21B, KLHL15, KMT2C, KPNA2, KPNA3, KPNA5, KPNA6, KRI1, LARP4B, LETM1, LHFPL4, LHX1, LIF, LIG3, LIN52, LINGO1, LMAN1, LMBRD2, LOC100856339, LOC119868751,
LOC479600, LOX, LPAR3, LRCH1, LRRC16A, LRRC59, LSM11, LTBP1, LYSET, MAGI3, MAL2, MAN2A1, MAP1A, MAP1B, MAP2, MAP3K1, MAPK1IP1L, MARK1, MATR3, MBD5, MCL1, MED13L, MEF2C, METAP1, MFSD6,
MICAL3, MIER3, MIMS1, MINDY2, MITF, MKNK2, MLEC, MLK4, MMP14, MMP16, MNAT1, MPRIP, MRAS, MREG, MRTFB, MTARC1, MYLK3, MYO5B, MYO9A, MYPOP, NACC2, NAGPA, NAV1, NCAM2, NEBL,
NEK10, NEMP1, NEXMIF, NFE2L3, NHSL1, NIPA1, NIPBL, NKRF, NKX2-5, NKX3-1, NLGN1, NLK, NOVA1, NRAS, NRG2, NRIP1, NSD3, NTN4, NUAK2, NUP50, NUS1, OCLN, ONECUT3, OTUD1, P2RY1,
PAG1, PAK1, PALS2, PARL, PATL1, PATZ1, PAWR, PCDH18, PCGF3, PCGF5, PCNX, PDE4D, PDHB, PEX13, PFKFB2, PGM2L1, PGR, PHF3, PI4K2B, PIAS1, PIGG, PIGU, PIK3CB, PITPNC1, PJA2,
PLBD2, PLCL1, PLCXD3, PLXNA2, POM121C, PON1, POU4F1, PPARGC1B, PPP1R15B, PPP1R3D, PPP2R5A, PPP6C, PRELP, PRKAA2, PRKAG2, PRKG1, PSD3, PTBP3, PTCHD1, PTPN3, PTPRD, PYGO1, PYGO2, RAB11A, RAB9A,
RANBP10, RAP1B, RAPGEF6, RASAL2, RBM23, RBM24, RBM46, RBM47, RBMS1, RCOR1, REEP4, RERE, RESF1, RFK, RFX3, RFX7, RIMKLA, RLF, RLIM, RNF150, RNF213, RORA, RP11-766F14.2, RPRD2, RPS6KA2,
RPS6KA6, RRP7, RWDD4, SALL1, SAMD8, SAP30, SASS6, SBNO1, SCAI, SCN5A, SCO1, SEC24A, SERTAD4, SESN3, SFMBT2, SFXN1, SH2D4A, SH3D19, SH3PXD2A, SH3RF1, SHH, SIKE1, SIRAL2, SLC12A2, SLC17A6,
SLC25A37, SLC26A9, SLC30A7, SLC33A1, SLC35G1, SLC38A1, SLC38A9, SLC45A4, SLC4A4, SLC6A6, SLC7A1, SLC7A11, SLCO5A1, SLF2, SLX4IP, SMAP1, SNX30, SOCS4, SOCS5, SOCS6, SOCS7, SOX17, SOX5, SOX6, SPOCK2,
SRGAP1, SRI, SRSF11, SSPN, ST18, ST6GAL2, STK25, STK4, STOX2, STX7, STXBP5, SUV39H2, SYNCRIP, SYT2, TAB2, TAB3, TANC2, TANGO2, TASOR, TBC1D13, TBC1D30, TBC1D8B, TBL1XR1, TCF12, TCF4,
TCF7L2, TENT5C, TESK2, TET3, TFAP2C, TGFBR2, TGIF2-C20orf24, THAP1, THSD7A, TIAL1, TIMCC, TMC7, TMED10, TMEM135, TMEM178B, TMEM184B, TMEM200B, TMEM248, TMEM260, TMEM33, TMEM68, TMOD1, TMPPE, TMTC3, TMX1,
TNFRSF21, TNPO1, TNRC6A, TNRC6B, TNRC6C, TP53INP2, TPPP, TRERF1, TRIM71, TRPM6, TRPS1, TRPV3, TSC22D2, TSC22D4, TSPAN14, TSPYL4, TTC28, TTLL7, TUB, TUT4, TXNL1, UBA6, UBE2H, UBE4B, UBR1,
UBR3, UBTD2, UBXN7, UCK2, USP25, USP27X, USP37, USP53, USP9X, UTY, VAMP1, VDAC3, VGLL4, VPS33A, VPS4A, VTI1B, WAPL, WEE1, WIPF2, WNK1, WNT5A, XPR1, YTHDF3, YWHAE, ZBTB10,
ZBTB16, ZBTB38, ZBTB39, ZC3H13, ZC3H7B, ZCCHC2, ZEB2, ZFHX3, ZFHX4, ZFP36L2, ZFX, ZKSCAN8, ZNF106, ZNF148, ZNF217, ZNF275, ZNF451, ZNF462, ZNF516, ZNF697, ZNF710, ZNRF3, ZSWIM5
